Organism: Zea mays
Source: CornCyc table of 20230103 (computationally predicted pathway/genome database)

Steps:
1. D-glucopyranose 6-phosphate => 1D-myo-inositol 3-monophosphate (EC 5.5.1.4)
   enzyme: inositol-3-phosphate synthase, encoded by Zm00001eb008360, Zm00001eb027730, Zm00001eb223960, Zm00001eb276490, Zm00001eb283240, Zm00001eb283250, Zm00001eb378070, Zm00001eb401220, Zm00001eb408420, MIPS
2. myo-inositol + ATP => H+ + 1D-myo-inositol 3-monophosphate + ADP (EC 2.7.1.64)
   enzyme: myo-inositol 3-kinase, encoded by Zm00001eb056490, lpa3
3. 1D-myo-inositol 3-monophosphate + ATP => H+ + D-myo-inositol (3,4)-bisphosphate + ADP
   no enzyme is linked to this step in the database
   follows step 1
4. D-myo-inositol (3,4)-bisphosphate + ATP => H+ + D-myo-inositol (3,4,6)-trisphosphate + ADP
   no enzyme is linked to this step in the database
5. D-myo-inositol (3,4,6)-trisphosphate + ATP => H+ + D-myo-inositol (3,4,5,6)-tetrakisphosphate + ADP
   no enzyme is linked to this step in the database
6. D-myo-inositol (3,4,5,6)-tetrakisphosphate + ATP => H+ + D-myo-inositol 1,3,4,5,6-pentakisphosphate + ADP (EC 2.7.1.134)
   enzyme: inositol-tetrakisphosphate 1-kinase, encoded by Zm00001eb024800, Zm00001eb025670, Zm00001eb055860, Zm00001eb095940, Zm00001eb240900, Zm00001eb277720, Zm00001eb283940, Zm00001eb318540, Zm00001eb321190, Zm00001eb373440, Zm00001eb399350, Ipk
7. ATP + D-myo-inositol 1,3,4,5,6-pentakisphosphate => ADP + phytate + H+ (EC 2.7.1.158)
   enzyme: inositol-1,3,4,5,6-pentakisphosphate 2-kinase, encoded by Zm00001eb067500, Zm00001eb432760

Genes (26): Zm00001eb008360, Zm00001eb027730, Zm00001eb223960, Zm00001eb276490, Zm00001eb283240, Zm00001eb283250, Zm00001eb378070, Zm00001eb401220, Zm00001eb408420, MIPS, Zm00001eb056490, lpa3, Zm00001eb024800, Zm00001eb025670, Zm00001eb055860, Zm00001eb095940, Zm00001eb240900, Zm00001eb277720, Zm00001eb283940, Zm00001eb318540, Zm00001eb321190, Zm00001eb373440, Zm00001eb399350, Ipk, Zm00001eb067500, Zm00001eb432760

This is the pathway 1D-myo-inositol hexakisphosphate biosynthesis III (Spirodela polyrrhiza)

Identifier: PWY-4661
Synonyms: lipid-independent phytic acid biosynthesis; lipid-independent InsP6 biosynthesis; lipid-independent phytate biosynthesis; hexakisphosphate biosynthesis (lipid-independent); phytate biosynthesis
Pathway class: Phytate Biosynthesis
Linked pathways: myo-inositol -> myo-inositol biosynthesis
Evidence in the reference record: computational

Summary (from the reference record of this pathway):
General Information: Phytate (phytic acid) is the most abundant myo-inositol phosphate (hexakisphosphate) in plant cells. Phytate serves as a storage form of myo-inositol, phosphate and mineral nutrients for utilization during seed germination and seedling growth. It is deposited within single-membrane storage organelles referred to as protein bodies and is usually present as mixed complexes with minerals (K+, Mg2+, Ca2+, Fe2+, Zn2+) known as phytin [PMID 11590064, 8744268]. Up to 80% of the total seed phosphorus is stored in phytin [PMID 15700415]. Although phytate is found in large quantities in seeds, it is also present in other plant tissues and organs such as pollen, roots, tuber and turions (for review see [PMID 14568069]). The potential of phytate to form very stable complexes with mineral and proteins confers upon this molecule its notorious antinutritional properties. Humans and monogastric animals lack the hydrolytic phytases in their digestive tract. Therefore, the high concentrations of phytate in food grains and its ability to chelate mineral cations compromise mineral absorption. Undigested phytate in animal waste also contributes to eutrophication and environmental phosphorus pollution [PMID 11590064, 11906835]. Currently, little is known of the biosynthesis of phytate. There appears to be several routes of synthesis: a lipid-dependent route which uses Ins(1,4,5)P3 produced from phosphatidylinositol 4,5-biphosphate hydrolysis by phospholipase C, and a lipid-independent route relying on the phosphorylation of myo-inositol or Ins(3)P. This Pathway in Plants: To date the biosynthesis of phytate following this pathway has only been fully reported in the aquatic monocotyledonous plant Spirodela polyrhiza [PMID 8660287] and differs from that reported in the slime mould Dictyostelium discoideum (which goes via Ins(3,4,5)P3 instead of Ins(3,4,6)P3 in this pathway). The sequence of conversions from Ins(3)P1 to phytate has been evidenced by feeding radiolabeled inositol phosphates to Spirodela polyrhiza. No enzymes are available for this organism. Several enzymes have been characterized in maize where this pathway is likely to occur [PMID 15237968, 12586875, 15918884]. Ins(3)P1 can be obtained from two different routes: the conversion of glucose-6-phosphate or myo-inositol. The first reaction is performed by an Ins(3)P1 synthase (MIPS) [PMID 15237968]. The second reaction is catalyzed by a myo-inositol kinase [PMID 15918884]. The enzymes allowing the conversion of Ins(3)P1 to phytate in this pathway have not been characterized in great detail as yet. However a myo-inositol polyphosphate kinase has been detected in maize which phosphorylates Ins(3,4,5,6)P4. Unfortunately, the exact nature of the kinase activity of this enzyme is not yet know as the reaction product have not been characterized [PMID 12586875].
